A KEGG organism pathway
Organism: Dermatobacter hominis (Prokaryotes > Bacteria > Actinomycetota > Dermatobacter)
Genes are placed on KEGG's reference pathway by orthology. The organism may not use every step.

## Reactions
- UDP-N-acetyl-alpha-D-glucosamine => UDP-N-acetyl-3-(1-carboxyvinyl)-D-glucosamine. Phosphoenolpyruvate + UDP-N-acetyl-alpha-D-glucosamine <=> UDP-N-acetyl-3-(1-carboxyvinyl)-D-glucosamine + Orthophosphate (R00660, EC 2.5.1.7). Catalysed by UDP-N-acetylglucosamine 1-carboxyvinyltransferase: murA (LH044_06375).
- UDP-N-acetyl-3-(1-carboxyvinyl)-D-glucosamine => UDP-N-acetylmuramate. UDP-N-acetylmuramate + NAD+ <=> UDP-N-acetyl-3-(1-carboxyvinyl)-D-glucosamine + NADH + H+ (R03191, EC 1.3.1.98). Catalysed by UDP-N-acetylmuramate dehydrogenase: murB (LH044_00220).
- UDP-N-acetylmuramate => UDP-N-acetylmuramoyl-L-alanine. ATP + UDP-N-acetylmuramate + L-Alanine <=> ADP + Orthophosphate + UDP-N-acetylmuramoyl-L-alanine (R03193, EC 6.3.2.8). Catalysed by UDP-N-acetylmuramate--alanine ligase: murC (LH044_00215).
- UDP-N-acetylmuramoyl-L-alanine => UDP-N-acetylmuramoyl-L-alanyl-D-glutamate. ATP + UDP-N-acetylmuramoyl-L-alanine + D-Glutamate <=> ADP + Orthophosphate + UDP-N-acetylmuramoyl-L-alanyl-D-glutamate (R02783, EC 6.3.2.9). Catalysed by UDP-N-acetylmuramoylalanine--D-glutamate ligase: murD (LH044_00190).
- UDP-N-acetylmuramoyl-L-alanyl-gamma-D-glutamyl-L-lysine + D-Alanyl-D-alanine => UDPMurNAc(oyl-L-Ala-D-gamma-Glu-L-Lys-D-Ala-D-Ala). ATP + UDP-N-acetylmuramoyl-L-alanyl-gamma-D-glutamyl-L-lysine + D-Alanyl-D-alanine <=> ADP + Orthophosphate + UDPMurNAc(oyl-L-Ala-D-gamma-Glu-L-Lys-D-Ala-D-Ala) (R04573, EC 6.3.2.10). Catalysed by UDP-N-acetylmuramoyl-tripeptide--D-alanyl-D-alanine ligase: LH044_00740.
- UDPMurNAc(oyl-L-Ala-D-gamma-Glu-L-Lys-D-Ala-D-Ala) + di-trans,poly-cis-Undecaprenyl phosphate => MurAc(oyl-L-Ala-D-gamma-Glu-L-Lys-D-Ala-D-Ala)-diphospho-undecaprenol. UDPMurNAc(oyl-L-Ala-D-gamma-Glu-L-Lys-D-Ala-D-Ala) + di-trans,poly-cis-Undecaprenyl phosphate <=> UMP + MurAc(oyl-L-Ala-D-gamma-Glu-L-Lys-D-Ala-D-Ala)-diphospho-undecaprenol (R05629, EC 2.7.8.13). Catalysed by phospho-N-acetylmuramoyl-pentapeptide-transferase: mraY (LH044_00185).
- UDP-N-acetylmuramoyl-L-alanyl-D-glutamate => UDP-N-acetylmuramoyl-L-alanyl-gamma-D-glutamyl-meso-2,6-diaminopimelate. ATP + UDP-N-acetylmuramoyl-L-alanyl-D-glutamate + meso-2,6-Diaminoheptanedioate <=> ADP + Orthophosphate + UDP-N-acetylmuramoyl-L-alanyl-gamma-D-glutamyl-meso-2,6-diaminopimelate (R02788, EC 6.3.2.13). Catalysed by UDP-N-acetylmuramoyl-L-alanyl-D-glutamate--2,6-diaminopimelate ligase: LH044_00180.
- UDP-N-acetylmuramoyl-L-alanyl-gamma-D-glutamyl-meso-2,6-diaminopimelate + D-Alanyl-D-alanine => UDP-N-acetylmuramoyl-L-alanyl-D-glutamyl-6-carboxy-L-lysyl-D-alanyl-D-alanine. ATP + UDP-N-acetylmuramoyl-L-alanyl-gamma-D-glutamyl-meso-2,6-diaminopimelate + D-Alanyl-D-alanine <=> ADP + Orthophosphate + UDP-N-acetylmuramoyl-L-alanyl-D-glutamyl-6-carboxy-L-lysyl-D-alanyl-D-alanine (R04617, EC 6.3.2.10). Catalysed by UDP-N-acetylmuramoyl-tripeptide--D-alanyl-D-alanine ligase: LH044_00740.
- UDP-N-acetylmuramoyl-L-alanyl-D-glutamyl-6-carboxy-L-lysyl-D-alanyl-D-alanine + di-trans,poly-cis-Undecaprenyl phosphate => Undecaprenyl-diphospho-N-acetylmuramoyl-L-alanyl-D-glutamyl-meso-2,6-diaminopimeloyl-D-alanyl-D-alanine. UDP-N-acetylmuramoyl-L-alanyl-D-glutamyl-6-carboxy-L-lysyl-D-alanyl-D-alanine + di-trans,poly-cis-Undecaprenyl phosphate <=> UMP + Undecaprenyl-diphospho-N-acetylmuramoyl-L-alanyl-D-glutamyl-meso-2,6-diaminopimeloyl-D-alanyl-D-alanine (R05630, EC 2.7.8.13). Catalysed by phospho-N-acetylmuramoyl-pentapeptide-transferase: mraY.
- UDP-N-acetyl-3-(1-carboxyvinyl)-D-glucosamine => UDP-N-acetylmuramate. UDP-N-acetylmuramate + NADP+ <=> UDP-N-acetyl-3-(1-carboxyvinyl)-D-glucosamine + NADPH + H+ (R03192, EC 1.3.1.98). Catalysed by UDP-N-acetylmuramate dehydrogenase: murB.
- D-Alanine <=> D-Alanyl-D-alanine. ATP + 2 D-Alanine <=> ADP + Orthophosphate + D-Alanyl-D-alanine (R01150, EC 6.3.2.4). Catalysed by D-alanine-D-alanine ligase: LH044_00735.
- trans,trans-Farnesyl diphosphate => di-trans,poly-cis-Undecaprenyl diphosphate. trans,trans-Farnesyl diphosphate + 8 Isopentenyl diphosphate <=> di-trans,poly-cis-Undecaprenyl diphosphate + 8 Diphosphate (R06447, EC 2.5.1.31). Catalysed by undecaprenyl diphosphate synthase: uppS (LH044_21085).
- di-trans,poly-cis-Undecaprenyl diphosphate => di-trans,poly-cis-Undecaprenyl phosphate. di-trans,poly-cis-Undecaprenyl diphosphate + H2O <=> di-trans,poly-cis-Undecaprenyl phosphate + Orthophosphate (R05627, EC 3.6.1.27). Catalysed by undecaprenyl-diphosphatase: LH044_12675.

## Other genes on the map
- LH044_13575: PBP1A family penicillin-binding protein [K05366; EC 2.4.99.28, 3.4.16.4]
- mrdA (LH044_20625): penicillin-binding protein 2 [K05515; EC 3.4.16.4]
- LH044_00175: penicillin-binding protein 2 [K03587; EC 3.4.16.4]
- LH044_12950: hypothetical protein [K05364]
- dacB (LH044_02470): D-alanyl-D-alanine carboxypeptidase/D-alanyl-D-alanine-endopeptidase [K07259; EC 3.4.16.4, 3.4.21.-]
- LH044_08270: M15 family metallopeptidase [K07260; EC 3.4.17.14]

## Compounds on the reference map, across all species
UDP-N-acetyl-alpha-D-glucosamine; D-Alanine; trans,trans-Farnesyl diphosphate; UDP-N-acetylmuramoyl-L-alanyl-D-glutamate; D-Alanyl-D-alanine; UDP-N-acetylmuramate; UDP-N-acetylmuramoyl-L-alanine; di-trans,poly-cis-Undecaprenyl diphosphate; UDP-N-acetyl-3-(1-carboxyvinyl)-D-glucosamine; UDPMurNAc(oyl-L-Ala-D-gamma-Glu-L-Lys-D-Ala-D-Ala); MurAc(oyl-L-Ala-D-gamma-Glu-L-Lys-D-Ala-D-Ala)-diphospho-undecaprenol; UDP-N-acetylmuramoyl-L-alanyl-gamma-D-glutamyl-meso-2,6-diaminopimelate; UDP-N-acetylmuramoyl-L-alanyl-D-glutamyl-6-carboxy-L-lysyl-D-alanyl-D-alanine; UDP-N-acetylmuramoyl-L-alanyl-gamma-D-glutamyl-L-lysine; Undecaprenyl-diphospho-N-acetylmuramoyl-(N-acetylglucosamine)-L-alanyl-gamma-D-glutamyl-L-lysyl-D-alanyl-D-alanine; Undecaprenyl-diphospho-N-acetylmuramoyl-(N-acetylglucosamine)-L-alanyl-D-isoglutaminyl-L-lysyl-D-alanyl-D-alanine; Undecaprenyl-diphospho-N-acetylmuramoyl-(N-acetylglucosamine)-L-alanyl-D-isoglutaminyl-L-lysyl-(glycyl)5-D-alanyl-D-alanine; Crosslinked peptidoglycan; Undecaprenyl-diphospho-N-acetylmuramoyl-L-alanyl-D-glutamyl-meso-2,6-diaminopimeloyl-D-alanyl-D-alanine; Undecaprenyl-diphospho-N-acetylmuramoyl-(N-acetylglucosamine)-L-alanyl-D-glutamyl-meso-2,6-diaminopimeloyl-D-alanyl-D-alanine; Undecaprenyl-diphospho-N-acetylmuramoyl-(N-acetylglucosamine)-L-alanyl-D-isoglutaminyl-L-lysyl-(glycyl)-D-alanyl-D-alanine; Undecaprenyl-diphospho-N-acetylmuramoyl-(N-acetylglucosamine)-L-alanyl-D-isoglutaminyl-L-lysyl-(glycyl)3-D-alanyl-D-alanine; Undecaprenyl-diphospho-N-acetylmuramoyl-(N-acetylglucosamine)-L-alanyl-gamma-D-glutamyl-L-lysyl-(L-alanyl-L-alanyl)-D-alanyl-D-alanine; Undecaprenyl-diphospho-N-acetylmuramoyl-(N-acetylglucosamine)-L-alanyl-gamma-D-glutamyl-L-lysyl-(L-alanyl)-D-alanyl-D-alanine; di-trans,poly-cis-Undecaprenyl phosphate; di-trans,poly-cis-Undecaprenol; UDP-N-acetyl-alpha-D-muramoyl-L-alanyl-L-glutamate

This pathway is Peptidoglycan biosynthesis - Dermatobacter hominis.
KEGG pathway dhi00550
Class: Metabolism > Glycan biosynthesis and metabolism

Peptidoglycan is a macromolecule made of long aminosugar strands cross-linked by short peptides. It forms the cell wall in bacteria surrounding the cytoplasmic membrane. The glycan strands are typically comprised of repeating N-acetylglucosamine (GlcNAc) and N-acetylmuramic acid (MurNAc) disaccharides. Each MurNAc is linked to a peptide of three to five amino acid residues. Disaccharide subunits are first assembled on the cytoplasmic side of the bacterial membrane on a polyisoprenoid anchor (lipid I and II). Polymerization of disaccharide subunits by transglycosylases and cross-linking of glycan strands by transpeptidases occur on the other side of the membrane. Bacterial cell wall biosynthesis inhibitors form a major class of antibiotics.

## Related pathways
- D-Amino acid metabolism; Amino sugar and nucleotide sugar metabolism; Terpenoid backbone biosynthesis
